EMBL GEMs Myroides injenensis M09 0166: Transport, Inner Membrane
Organism: Myroides injenensis M09 0166
108 reactions and 30 genes.
The model file names no subsystems; reactions are grouped by the subsystem or pathway that their identifiers have in BiGG, VMH, KEGG or MetaCyc, so a group may be only a fragment of its pathway.

- 2-Acyl-sn-glycero-3-phosphoethanolamine (n-C12:0) [periplasm] => 2-Acyl-sn-glycero-3-phosphoethanolamine (n-C12:0) [cytosol]. 2-Acyl-sn-glycero-3-phosphoethanolamine (n-C12:0) transporter via facilitated diffusion (periplasm), no gene assigned.
- 2-Acyl-sn-glycero-3-phosphoethanolamine (n-C14:1) [periplasm] => 2-Acyl-sn-glycero-3-phosphoethanolamine (n-C14:1) [cytosol]. 2-Acyl-sn-glycero-3-phosphoethanolamine (n-C14:1) transporter via facilitated diffusion (periplasm), no gene assigned.
- 2-Acyl-sn-glycero-3-phosphoethanolamine (n-C18:0) [periplasm] => 2-Acyl-sn-glycero-3-phosphoethanolamine (n-C18:0) [cytosol]. 2-Acyl-sn-glycero-3-phosphoethanolamine (n-C18:0) transporter via facilitated diffusion (periplasm), no gene assigned.
- 2-Acyl-sn-glycero-3-phosphoglycerol (n-C12:0) [periplasm] => 2-Acyl-sn-glycero-3-phosphoglycerol (n-C12:0) [cytosol]. 2-Acyl-sn-glycero-3-phosphoglycerol (n-C12:0) transporter via facilitated diffusion (periplasm), no gene assigned.
- 2-Acyl-sn-glycero-3-phosphoglycerol (n-C14:0) [periplasm] => 2-Acyl-sn-glycero-3-phosphoglycerol (n-C14:0) [cytosol]. 2-Acyl-sn-glycero-3-phosphoglycerol (n-C14:0) transporter via facilitated diffusion (periplasm), no gene assigned.
- 2-Acyl-sn-glycero-3-phosphoglycerol (n-C14:1) [periplasm] => 2-Acyl-sn-glycero-3-phosphoglycerol (n-C14:1) [cytosol]. 2-Acyl-sn-glycero-3-phosphoglycerol (n-C14:1) transporter via facilitated diffusion (periplasm), no gene assigned.
- 2-Acyl-sn-glycero-3-phosphoglycerol (n-C16:0) [periplasm] => 2-Acyl-sn-glycero-3-phosphoglycerol (n-C16:0) [cytosol]. 2-Acyl-sn-glycero-3-phosphoglycerol (n-C16:0) transporter via facilitated diffusion (periplasm), no gene assigned.
- 2-Acyl-sn-glycero-3-phosphoglycerol (n-C16:1) [periplasm] => 2-Acyl-sn-glycero-3-phosphoglycerol (n-C16:1) [cytosol]. 2-Acyl-sn-glycero-3-phosphoglycerol (n-C16:1) transporter via facilitated diffusion (periplasm), no gene assigned.
- 2-Acyl-sn-glycero-3-phosphoglycerol (n-C18:0) [periplasm] => 2-Acyl-sn-glycero-3-phosphoglycerol (n-C18:0) [cytosol]. 2-Acyl-sn-glycero-3-phosphoglycerol (n-C18:0) transporter via facilitated diffusion (periplasm), no gene assigned.
- 2-Acyl-sn-glycero-3-phosphoglycerol (n-C18:1) [periplasm] => 2-Acyl-sn-glycero-3-phosphoglycerol (n-C18:1) [cytosol]. 2-Acyl-sn-glycero-3-phosphoglycerol (n-C18:1) transporter via facilitated diffusion (periplasm), no gene assigned.
- 2-Oxobutanoate [cytosol] + H+ [cytosol] => H+ [periplasm] + 2-Oxobutanoate [periplasm]. 2-oxobutanoate transport out via proton symport (periplasm), no gene assigned.
- Acetate [periplasm] + Sodium [periplasm] <=> Acetate [cytosol] + Sodium [cytosol]. Na+/Acetate symport (periplasm), no gene assigned.
- Adenine [periplasm] + H+ [periplasm] <=> Adenine [cytosol] + H+ [cytosol]. Adenine transport via proton symport (reversible) (periplasm), encoded by WP_010252465.1.
- Adenosine [periplasm] + H+ [periplasm] <=> Adenosine [cytosol] + H+ [cytosol]. Adenosine transport in via proton symport (periplasm), encoded by WP_026038913.1.
- ATP [cytosol] + H2O [cytosol] + D-Alanyl-D-alanine [periplasm] => ADP [cytosol] + D-Alanyl-D-alanine [cytosol] + H+ [cytosol] + Phosphate [cytosol]. D-alanyl-D-alanine (DalaDala) transport via ABC system (periplasm), no gene assigned.
- Arsenite [cytosol] + Sodium [periplasm] => Sodium [cytosol] + Arsenite [periplasm]. Arsenite transporter via sodium antiport (periplasm), encoded by WP_010249773.1.
- L-Aspartate [periplasm] + 3 H+ [periplasm] => L-Aspartate [cytosol] + 3 H+ [cytosol]. L-asparate transport via proton symport (3 H) (periplasm), encoded by WP_010255366.1.
- L-Aspartate [periplasm] + H+ [periplasm] => L-Aspartate [cytosol] + H+ [cytosol]. L-aspartate transport in via proton symport (periplasm), encoded by WP_010251130.1.
- Choline [periplasm] + H+ [periplasm] => Choline [cytosol] + H+ [cytosol]. Choline transport via proton symport (periplasm), encoded by WP_010255319.1.
- CO2 [periplasm] <=> CO2 [cytosol]. CO2 transporter via diffusion (periplasm), spontaneous (no gene).
- L-Cysteine [cytosol] => L-Cysteine [periplasm]. L-cysteine export via facilitated transport, encoded by WP_010250169.1.
- Cytidine [periplasm] + H+ [periplasm] <=> Cytidine [cytosol] + H+ [cytosol]. Cytidine transport in via proton symport (periplasm), encoded by WP_026038913.1.
- Deoxyadenosine [periplasm] + H+ [periplasm] => Deoxyadenosine [cytosol] + H+ [cytosol]. Deoxyadenosine transport in via proton symport (periplasm), encoded by WP_026038913.1.
- D-Alanine [periplasm] + H+ [periplasm] => D-Alanine [cytosol] + H+ [cytosol]. D-alanine transport in via proton symport (periplasm), no gene assigned.
- Deoxycytidine [periplasm] + H+ [periplasm] => Deoxycytidine [cytosol] + H+ [cytosol]. Deoxycytidine transport in via proton symport (periplasm), encoded by WP_026038913.1.
- Deoxyguanosine [periplasm] + H+ [periplasm] => Deoxyguanosine [cytosol] + H+ [cytosol]. Deoxyguanosine transport in via proton symport (periplasm), encoded by WP_026038913.1.
- Deoxyinosine [periplasm] + H+ [periplasm] => Deoxyinosine [cytosol] + H+ [cytosol]. Deoxyinosine transport in via proton symport (periplasm), encoded by WP_026038913.1.
- Deoxyuridine [periplasm] + H+ [periplasm] => Deoxyuridine [cytosol] + H+ [cytosol]. Deoxyuridine transport in via proton symport (periplasm), encoded by WP_026038913.1.
- Ethanol [periplasm] <=> Ethanol [cytosol]. Ethanol reversible transport via diffusion (periplasm), spontaneous (no gene).
- ATP [cytosol] + CoA [cytosol] + H+ [periplasm] + Isobutyrate [periplasm] => AMP [cytosol] + H+ [cytosol] + Diphosphate [cytosol] + Isobutyryl-CoA [cytosol]. Fatty-acid--CoA ligase (isobutanoate transport via vectoral Co-A coupling), no gene assigned.
- ATP [cytosol] + CoA [cytosol] + Butyrate (n-C4:0) [periplasm] + H+ [periplasm] => AMP [cytosol] + Butanoyl-CoA [cytosol] + H+ [cytosol] + Diphosphate [cytosol]. Fatty-acid--CoA ligase (butanoate transport via vectoral Co-A coupling), no gene assigned.
- GTP [cytosol] + H2O [cytosol] + Fe2+ [periplasm] => Fe2+ [cytosol] + GDP [cytosol] + H+ [cytosol] + Phosphate [cytosol]. Iron (II) transport via ABC system (GTP) (periplasm), encoded by WP_010252541.1.
- GTP [cytosol] + H2O [cytosol] + Fe3+ [periplasm] => Fe3+ [cytosol] + GDP [cytosol] + H+ [cytosol] + Phosphate [cytosol]. Iron (III) transport via ABC system (GTP) (periplasm), encoded by WP_010252541.1.
- Formate [periplasm] + H+ [periplasm] => Formate [cytosol] + H+ [cytosol]. Formate transport via proton symport (uptake only, periplasm), no gene assigned.
- Fumarate [periplasm] + 3 H+ [periplasm] => Fumarate [cytosol] + 3 H+ [cytosol]. Fumarate transport via proton symport (3 H) (periplasm), encoded by WP_010255366.1.
- Succinate [cytosol] + Fumarate [periplasm] <=> Fumarate [cytosol] + Succinate [periplasm]. Succinate:fumarate antiporter (periplasm), encoded by WP_010255366.1.
- 3 H+ [periplasm] + Succinate [periplasm] => 3 H+ [cytosol] + Succinate [cytosol]. Succintate transport via proton symport (3 H) (periplasm), encoded by WP_010255366.1.
- D-Glucuronate [periplasm] + H+ [periplasm] <=> D-Glucuronate [cytosol] + H+ [cytosol]. D-glucuronate transport via proton symport, reversible (periplasm), no gene assigned.
- L-Glutamate [periplasm] + H+ [periplasm] <=> L-Glutamate [cytosol] + H+ [cytosol]. L-glutamate transport via proton symport, reversible (periplasm), encoded by WP_010251130.1.
- Phosphate [cytosol] + Glycerol 3-phosphate [periplasm] => Glycerol 3-phosphate [cytosol] + Phosphate [periplasm]. Glycerol-3-phosphate : phosphate antiporter (periplasm), no gene assigned.
- Glycerol [cytosol] <=> Glycerol [periplasm]. Glycerol transport via channel (periplasm), spontaneous (no gene).
- Guanosine [periplasm] + H+ [periplasm] => Guanosine [cytosol] + H+ [cytosol]. Guanosine transport in via proton symport (periplasm), encoded by WP_026038913.1.
- Guanine [periplasm] <=> Guanine [cytosol]. Guanine transport via diffusion (periplasm), no gene assigned.
- H2O [periplasm] <=> H2O [cytosol]. H2O transport via diffusion (periplasm), encoded by WP_010254799.1 (can also be spontaneous).
- H2 [periplasm] <=> H2 [cytosol]. Hydrogen transport diffusion (periplasm), spontaneous (no gene).
- Hypoxanthine [periplasm] <=> Hypoxanthine [cytosol]. Hypoxanthine transport (periplasm), no gene assigned.
- H+ [periplasm] + L-Isoleucine [periplasm] <=> H+ [cytosol] + L-Isoleucine [cytosol]. L-isoleucine reversible transport via proton symport (periplasm), no gene assigned.
- H+ [periplasm] + Inosine [periplasm] <=> H+ [cytosol] + Inosine [cytosol]. Inosine transport in via proton symport (periplasm), encoded by WP_026038913.1.
- ATP [cytosol] + H2O [cytosol] + KDO(2)-lipid IV(A) [cytosol] => ADP [cytosol] + H+ [cytosol] + Phosphate [cytosol] + KDO(2)-lipid IV(A) [periplasm]. KDO(2)-lipid IV A transport via ABC system (periplasm), encoded by WP_010250969.1 or WP_010255257.1.
- L-alanine-L-glutamate [periplasm] + H+ [periplasm] => L-alanine-L-glutamate [cytosol] + H+ [cytosol]. L-alanyl-L-glutamate transport in via proton symport (periplasm), encoded by WP_010255626.1 or WP_010255920.1 or WP_010255922.1.
- L-Lysine [cytosol] + H+ [periplasm] => H+ [cytosol] + L-Lysine [periplasm]. L-lysine transport out via proton antiport (cytoplasm to periplasm), encoded by WP_010255835.1.
- 3 H+ [periplasm] + L-Malate [periplasm] => 3 H+ [cytosol] + L-Malate [cytosol]. Malate transport via proton symport (3 H) (periplasm), encoded by WP_010255366.1.
- Methanol [periplasm] <=> Methanol [cytosol]. Methanol reversible transport via diffusion (periplasm), spontaneous (no gene).
- Nickel [cytosol] + H+ [periplasm] + Potassium [periplasm] => H+ [cytosol] + Potassium [cytosol] + Nickel [periplasm]. Nickel transport out via antiport (periplasm), no gene assigned.
- NMN [periplasm] => NMN [cytosol]. NMN permease (periplasm), encoded by WP_010251079.1.
- ATP [cytosol] + H2O [cytosol] + 1,2-didodecanoyl-sn-glycerol 3-phosphate [cytosol] => ADP [cytosol] + H+ [cytosol] + Phosphate [cytosol] + 1,2-didodecanoyl-sn-glycerol 3-phosphate [periplasm]. Phosphatidate transport via ABC system (n-C12:0, periplasm), encoded by WP_010250969.1 or WP_010255257.1.
- ATP [cytosol] + H2O [cytosol] + 1,2-ditetradecanoyl-sn-glycerol 3-phosphate [cytosol] => ADP [cytosol] + H+ [cytosol] + Phosphate [cytosol] + 1,2-ditetradecanoyl-sn-glycerol 3-phosphate [periplasm]. Phosphatidate transport via ABC system (n-C14:0, periplasm), encoded by WP_010250969.1 or WP_010255257.1.
- ATP [cytosol] + H2O [cytosol] + 1,2-ditetradec-7-enoyl-sn-glycerol 3-phosphate [cytosol] => ADP [cytosol] + H+ [cytosol] + Phosphate [cytosol] + 1,2-ditetradec-7-enoyl-sn-glycerol 3-phosphate [periplasm]. Phosphatidate transport via ABC system (n-C14:1, periplasm), encoded by WP_010250969.1 or WP_010255257.1.
- ATP [cytosol] + H2O [cytosol] + 1,2-dihexadecanoyl-sn-glycerol 3-phosphate [cytosol] => ADP [cytosol] + H+ [cytosol] + Phosphate [cytosol] + 1,2-dihexadecanoyl-sn-glycerol 3-phosphate [periplasm]. Phosphatidate transport via ABC system (n-C16:0, periplasm), encoded by WP_010250969.1 or WP_010255257.1.
- ATP [cytosol] + H2O [cytosol] + 1,2-dihexadec-9-enoyl-sn-glycerol 3-phosphate [cytosol] => ADP [cytosol] + H+ [cytosol] + Phosphate [cytosol] + 1,2-dihexadec-9-enoyl-sn-glycerol 3-phosphate [periplasm]. Phosphatidate transport via ABC system (n-C16:1, periplasm), encoded by WP_010250969.1 or WP_010255257.1.
- ATP [cytosol] + H2O [cytosol] + 1,2-dioctadecanoyl-sn-glycerol 3-phosphate [cytosol] => ADP [cytosol] + H+ [cytosol] + Phosphate [cytosol] + 1,2-dioctadecanoyl-sn-glycerol 3-phosphate [periplasm]. Phosphatidate transport via ABC system (n-C18:0, periplasm), encoded by WP_010250969.1 or WP_010255257.1.
- ATP [cytosol] + H2O [cytosol] + 1,2-dioctadec-11-enoyl-sn-glycerol 3-phosphate [cytosol] => ADP [cytosol] + H+ [cytosol] + Phosphate [cytosol] + 1,2-dioctadec-11-enoyl-sn-glycerol 3-phosphate [periplasm]. Phosphatidate transport via ABC system (n-C18:1, periplasm), encoded by WP_010250969.1 or WP_010255257.1.
- ATP [cytosol] + H2O [cytosol] + Phosphatidylethanolamine (didodecanoyl, n-C12:0) [cytosol] => ADP [cytosol] + H+ [cytosol] + Phosphate [cytosol] + Phosphatidylethanolamine (didodecanoyl, n-C12:0) [periplasm]. Phosphatidylethanolamine transport via ABC system (n-C12:0, periplasm), encoded by WP_010250177.1 or WP_010250969.1 or WP_010255257.1.
- ATP [cytosol] + H2O [cytosol] + Phosphatidylethanolamine (ditetradecanoyl, n-C14:0) [cytosol] => ADP [cytosol] + H+ [cytosol] + Phosphate [cytosol] + Phosphatidylethanolamine (ditetradecanoyl, n-C14:0) [periplasm]. Phosphatidylethanolamine transport via ABC system (n-C14:0, periplasm), encoded by WP_010250969.1 or WP_010255257.1.
- ATP [cytosol] + H2O [cytosol] + Phosphatidylethanolamine (ditetradec-7-enoyl, n-C14:1) [cytosol] => ADP [cytosol] + H+ [cytosol] + Phosphate [cytosol] + Phosphatidylethanolamine (ditetradec-7-enoyl, n-C14:1) [periplasm]. Phosphatidylethanolamine transport via ABC system (n-C14:1, periplasm), encoded by WP_010250969.1 or WP_010255257.1.
- ATP [cytosol] + H2O [cytosol] + Phosphatidylethanolamine (dihexadecanoyl, n-C16:0) [cytosol] => ADP [cytosol] + H+ [cytosol] + Phosphate [cytosol] + Phosphatidylethanolamine (dihexadecanoyl, n-C16:0) [periplasm]. Phosphatidylethanolamine transport via ABC system (n-C16:0, periplasm), encoded by WP_010250177.1 or WP_010250969.1 or WP_010255257.1.
- ATP [cytosol] + H2O [cytosol] + Phosphatidylethanolamine (dihexadec-9enoyl, n-C16:1) [cytosol] => ADP [cytosol] + H+ [cytosol] + Phosphate [cytosol] + Phosphatidylethanolamine (dihexadec-9enoyl, n-C16:1) [periplasm]. Phosphatidylethanolamine transport via ABC system (n-C16:1, periplasm), encoded by WP_010250177.1 or WP_010250969.1 or WP_010255257.1.
- ATP [cytosol] + H2O [cytosol] + Phosphatidylethanolamine (dioctadecanoyl, n-C18:0) [cytosol] => ADP [cytosol] + H+ [cytosol] + Phosphate [cytosol] + Phosphatidylethanolamine (dioctadecanoyl, n-C18:0) [periplasm]. Phosphatidylethanolamine transport via ABC system (n-C18:0, periplasm), encoded by WP_010250177.1 or WP_010250969.1 or WP_010255257.1.
- ATP [cytosol] + H2O [cytosol] + Phosphatidylethanolamine (dioctadec-11-enoyl, n-C18:1) [cytosol] => ADP [cytosol] + H+ [cytosol] + Phosphate [cytosol] + Phosphatidylethanolamine (dioctadec-11-enoyl, n-C18:1) [periplasm]. Phosphatidylethanolamine transport via ABC system (n-C18:1, periplasm), encoded by WP_010250177.1 or WP_010250969.1 or WP_010255257.1.
- ATP [cytosol] + H2O [cytosol] + Phosphatidylglycerol (didodecanoyl, n-C12:0) [cytosol] => ADP [cytosol] + H+ [cytosol] + Phosphate [cytosol] + Phosphatidylglycerol (didodecanoyl, n-C12:0) [periplasm]. Phosphatidylglycerol transport via ABC system (n-C12:0, periplasm), encoded by WP_010250969.1 or WP_010255257.1.
- ATP [cytosol] + H2O [cytosol] + Phosphatidylglycerol (ditetradecanoyl, n-C14:0) [cytosol] => ADP [cytosol] + H+ [cytosol] + Phosphate [cytosol] + Phosphatidylglycerol (ditetradecanoyl, n-C14:0) [periplasm]. Phosphatidylglycerol transport via ABC system (n-C14:0, periplasm), encoded by WP_010250969.1 or WP_010255257.1.
- ATP [cytosol] + H2O [cytosol] + Phosphatidylglycerol (ditetradec-7-enoyl, n-C14:1) [cytosol] => ADP [cytosol] + H+ [cytosol] + Phosphate [cytosol] + Phosphatidylglycerol (ditetradec-7-enoyl, n-C14:1) [periplasm]. Phosphatidylglycerol transport via ABC system (n-C14:1, periplasm), encoded by WP_010250969.1 or WP_010255257.1.
- ATP [cytosol] + H2O [cytosol] + Phosphatidylglycerol (dihexadecanoyl, n-C16:0) [cytosol] => ADP [cytosol] + H+ [cytosol] + Phosphate [cytosol] + Phosphatidylglycerol (dihexadecanoyl, n-C16:0) [periplasm]. Phosphatidylglycerol transport via ABC system (n-C16:0, periplasm), encoded by WP_010250969.1 or WP_010255257.1.
- ATP [cytosol] + H2O [cytosol] + Phosphatidylglycerol (dihexadec-9-enoyl, n-C16:1) [cytosol] => ADP [cytosol] + H+ [cytosol] + Phosphate [cytosol] + Phosphatidylglycerol (dihexadec-9-enoyl, n-C16:1) [periplasm]. Phosphatidylglycerol transport via ABC system (n-C16:1, periplasm), encoded by WP_010250969.1 or WP_010255257.1.
- ATP [cytosol] + H2O [cytosol] + Phosphatidylglycerol (dioctadecanoyl, n-C18:0) [cytosol] => ADP [cytosol] + H+ [cytosol] + Phosphate [cytosol] + Phosphatidylglycerol (dioctadecanoyl, n-C18:0) [periplasm]. Phosphatidylglycerol transport via ABC system (n-C18:0, periplasm), encoded by WP_010250969.1 or WP_010255257.1.
- ATP [cytosol] + H2O [cytosol] + Phosphatidylglycerol (dioctadec-11-enoyl, n-C18:1) [cytosol] => ADP [cytosol] + H+ [cytosol] + Phosphate [cytosol] + Phosphatidylglycerol (dioctadec-11-enoyl, n-C18:1) [periplasm]. Phosphatidylglycerol transport via ABC system (n-C18:1, periplasm), encoded by WP_010250969.1 or WP_010255257.1.
- ATP [cytosol] + H2O [cytosol] + Phosphatidylglycerophosphate (ditetradec-7-enoyl, n-C14:1) [cytosol] => ADP [cytosol] + H+ [cytosol] + Phosphate [cytosol] + Phosphatidylglycerophosphate (ditetradec-7-enoyl, n-C14:1) [periplasm]. Phosphatidylglycerophosphate transport via ABC system (n-C14:1, periplasm), encoded by WP_010250969.1 or WP_010255257.1.
- Sodium [periplasm] + Propionate (n-C3:0) [periplasm] => Sodium [cytosol] + Propionate (n-C3:0) [cytosol]. Na+/Propionate symporter (periplasm), encoded by WP_010250811.1.
- ATP [cytosol] + H2O [cytosol] + L-Prolinylglycine [periplasm] => ADP [cytosol] + H+ [cytosol] + Phosphate [cytosol] + L-Prolinylglycine [cytosol]. L-Prolinylglycine (Pro-Gly) transport via ABC system (periplasm), no gene assigned.
- H+ [periplasm] + L-Proline [periplasm] <=> H+ [cytosol] + L-Proline [cytosol]. L-proline reversible transport via proton symport (periplasm), no gene assigned.
- Sodium [periplasm] + L-Proline [periplasm] => Sodium [cytosol] + L-Proline [cytosol]. Na+/Proline-L symporter (periplasm), encoded by WP_010250811.1.
- H+ [periplasm] + Pyruvate [periplasm] <=> H+ [cytosol] + Pyruvate [cytosol]. Pyruvate reversible transport via proton symport (periplasm), no gene assigned.
- 3 H+ [periplasm] + D-tartrate [periplasm] => 3 H+ [cytosol] + D-tartrate [cytosol]. D-tartrate transport via proton symport (3 H) (periplasm), encoded by WP_010255366.1.
- H+ [periplasm] + Thymidine [periplasm] <=> H+ [cytosol] + Thymidine [cytosol]. Thymidine transport in via proton symport (periplasm), encoded by WP_026038913.1.
- Toluene [periplasm] <=> Toluene [cytosol]. Toluene transport via diffusion, no gene assigned.
- H+ [periplasm] + L-Tyrosine [periplasm] <=> H+ [cytosol] + L-Tyrosine [cytosol]. L-tyrosine reversible transport via proton symport (periplasm), encoded by WP_010249923.1 or WP_010254506.1.
- H+ [periplasm] + 4-Hydroxybenzoate [periplasm] <=> 4-Hydroxybenzoate [cytosol] + H+ [cytosol]. UHBZ1t LPAREN pp RPAREN, no gene assigned.
- H+ [periplasm] + Uridine [periplasm] <=> H+ [cytosol] + Uridine [cytosol]. Uridine transport in via proton symport (periplasm), encoded by WP_026038913.1.
- H+ [periplasm] + L-Valine [periplasm] <=> H+ [cytosol] + L-Valine [cytosol]. L-valine reversible transport via proton symport (periplasm), no gene assigned.
- H+ [periplasm] + Xanthosine [periplasm] <=> H+ [cytosol] + Xanthosine [cytosol]. Xanthosine transport via proton symport (periplasm), encoded by WP_026038913.1.
- L-Arabinose [periplasm] + H+ [periplasm] <=> L-Arabinose [cytosol] + H+ [cytosol]. L-arabinose transport via proton symport (periplasm), no gene assigned.
- L-Arabinose [cytosol] + H+ [periplasm] => H+ [cytosol] + L-Arabinose [periplasm]. L-arabinose transport via proton antiport (periplasm), encoded by WP_010252300.1.
- H+ [periplasm] + Arsenate [periplasm] <=> Arsenate [cytosol] + H+ [cytosol]. Arsenate reversible transport via symport (periplasm), encoded by WP_010255200.1.
- Arsenate [cytosol] + Sodium [periplasm] => Sodium [cytosol] + Arsenate [periplasm]. Arsenate transporter via sodium antiport (periplasm), encoded by WP_010249773.1.
- ATP [cytosol] + H2O [cytosol] + Chromate [periplasm] => ADP [cytosol] + H+ [cytosol] + Phosphate [cytosol] + Chromate [cytosol]. Chromate transport via ABC system (periplasm), no gene assigned.
- H+ [periplasm] + Chromate [cytosol] => H+ [cytosol] + Chromate [periplasm]. Chromate transport out via proton antiport (cytoplasm to periplasm), encoded by WP_010249777.1 and WP_010251357.1.
- H+ [periplasm] + D Arabinose [periplasm] => H+ [cytosol] + D Arabinose [cytosol]. D-arabinose transport via proton symport (periplasm), no gene assigned.
- H+ [periplasm] + D Arabinose [cytosol] => H+ [cytosol] + D Arabinose [periplasm]. D-arabinose transport via proton antiport (periplasm), encoded by WP_010252300.1.
- H+ [cytosol] + Indole [cytosol] => H+ [periplasm] + Indole [periplasm]. Indole transport via proton symport, irreversible (periplasm), encoded by WP_010250999.1 or (WP_010250999.1 and WP_010252651.1) or (WP_010250999.1 and WP_010255047.1).
- H+ [periplasm] + Indole [periplasm] <=> H+ [cytosol] + Indole [cytosol]. Indole transport via proton symport, reversible (periplasm), no gene assigned.
- Lactose [cytosol] + H+ [periplasm] => H+ [cytosol] + Lactose [periplasm]. Lactose transport via proton aniport (periplasm), encoded by WP_010252300.1.
- H+ [periplasm] + Lactose [periplasm] <=> H+ [cytosol] + Lactose [cytosol]. Lactose transport via proton symport (periplasm), no gene assigned.
- H+ [periplasm] + Melibiose [periplasm] => H+ [cytosol] + Melibiose [cytosol]. Melibiose transport in via symport (periplasm), no gene assigned.
- Melibiose [cytosol] + H+ [periplasm] => H+ [cytosol] + Melibiose [periplasm]. Melibiose transport in via antiport (periplasm), encoded by WP_010252300.1.
- ATP [cytosol] + H2O [cytosol] + Spermidine [periplasm] => ADP [cytosol] + H+ [cytosol] + Phosphate [cytosol] + Spermidine [cytosol]. Spermidine transport via ABC system (periplasm) (EC 3.6.3.31), no gene assigned.
- Spermidine [cytosol] + H+ [periplasm] => H+ [cytosol] + Spermidine [periplasm]. Spermidine transport out via proton antiport (periplasm), encoded by WP_010250160.1 and WP_010251510.1.
- L-Threonine [cytosol] + H+ [periplasm] => H+ [cytosol] + L-Threonine [periplasm]. L-threonine efflux transport via proton antiport (periplasm), encoded by WP_010254789.1.
- H+ [periplasm] + L-Threonine [periplasm] <=> H+ [cytosol] + L-Threonine [cytosol]. L-threonine reversible transport via proton symport (periplasm), no gene assigned.

Genes: WP_010252465.1, WP_026038913.1, WP_010252300.1, WP_010249773.1, WP_010255200.1, WP_010255366.1, WP_010251130.1, WP_010255319.1, WP_010249777.1, WP_010251357.1, WP_010250169.1, WP_010252541.1, WP_010254799.1, WP_010250999.1, WP_010252651.1, WP_010255047.1, WP_010250969.1, WP_010255257.1, WP_010255626.1, WP_010255920.1, WP_010255922.1, WP_010255835.1, WP_010251079.1, WP_010250177.1, WP_010250811.1, WP_010250160.1, WP_010251510.1, WP_010254789.1, WP_010249923.1, WP_010254506.1